L-cysteine biosynthesis in Amphibacillus xylanus NBRC 15112

Class: Amino-acid biosynthesis. Proteins placed by automatic annotation (unreviewed entries).

Sub-pathway: L-cysteine from L-serine
Step 1 of 2: serine O-acetyltransferase (EC 2.3.1.30). Genes: cysE (AXY_01010, K0J5M9)
  L-serine + acetyl-CoA = O-acetyl-L-serine + CoA [RHEA:24560]
Step 2 of 2: cysteine synthase (EC 2.5.1.47). Genes: cysK (AXY_00860, K0J5M1)
  O-acetyl-L-serine + hydrogen sulfide = L-cysteine + acetate [RHEA:14829]
